A KEGG organism pathway
Organism: Thermococcus sp. 2319x1 (Prokaryotes > Archaea > Methanobacteriota > Thermococcus)
The steps and any description are KEGG's general ones. This genome's genes are matched to them by orthology.

Genes:
  ADU37_CDS04310: RNA-binding protein, containing S1 domain [K07573]
  ADU37_CDS14120: putative exosome complex RNA-binding protein 1 [K03679]
  ADU37_CDS14100: Ribonuclease PH [K12589]
  ADU37_CDS14110: Ribonuclease PH [K11600]
  ADU37_CDS02720: enolase [K01689; EC 4.2.1.11]
  ADU37_CDS10720: enolase [K01689; EC 4.2.1.11]
  ADU37_CDS12580: Putative Zn-dependent hydrolase in polyisoprenoid biosynthetic cluster [K12574; EC 3.1.-.-]
  ADU37_CDS16120: Heat shock protein 60 family chaperone GroEL / Thermosome subunit [K04077; EC 5.6.1.7]
  ADU37_CDS18590: Heat shock protein 60 family chaperone GroEL / Thermosome subunit [K04077; EC 5.6.1.7]

The pathway described above: RNA degradation - Thermococcus sp. 2319x1
KEGG pathway thv03018
Class: Genetic Information Processing > Folding, sorting and degradation
